Organism: Marinobacterium lacunae. Proteins placed by automatic annotation (unreviewed entries).

Sub-pathway: XMP from xanthine
Step 1 of 1: xanthine phosphoribosyltransferase (EC 2.4.2.22); hypoxanthine phosphoribosyltransferase (EC 2.4.2.8). Genes: gpt (ADIMK_3959, A0A081FTF7)
  XMP + diphosphate = xanthine + 5-phospho-alpha-D-ribose 1-diphosphate [RHEA:10800]
  IMP + diphosphate = hypoxanthine + 5-phospho-alpha-D-ribose 1-diphosphate [RHEA:17973]
  GMP + diphosphate = guanine + 5-phospho-alpha-D-ribose 1-diphosphate [RHEA:25424]

Pathway: XMP biosynthesis via salvage pathway (purine metabolism) in Marinobacterium lacunae.
